Organism: Alkalicoccobacillus porphyridii. Proteins placed by automatic annotation (unreviewed entries).

Sub-pathway: 2-oxobutanoate from L-threonine
Step 1 of 1: threonine ammonia-lyase (EC 4.3.1.19). Genes: ilvA (FN960_08045, A0A553ZZV6)
  L-threonine = 2-oxobutanoate + NH4(+) [RHEA:22108]

Sub-pathway: L-isoleucine from 2-oxobutanoate
Step 1 of 4: acetolactate synthase (EC 2.2.1.6). Genes: ilvB (FN960_13020, A0A553ZXV9), ilvN (FN960_13015, A0A553ZXW6)
  2 pyruvate + H(+) = (2S)-2-acetolactate + CO2 [RHEA:25249]
Step 2 of 4: ketol-acid reductoisomerase (NADP(+)) (EC 1.1.1.86); ketol-acid reductoisomerase [NAD(P)(+)] (EC 1.1.1.383). Genes: ilvC (FN960_13010, A0A553ZXV5)
  (2R)-2,3-dihydroxy-3-methylbutanoate + NADP(+) = (2S)-2-acetolactate + NADPH + H(+) [RHEA:22068]
  (2R,3R)-2,3-dihydroxy-3-methylpentanoate + NADP(+) = (S)-2-ethyl-2-hydroxy-3-oxobutanoate + NADPH + H(+) [RHEA:13493]
Step 3 of 4: dihydroxy-acid dehydratase (EC 4.2.1.9). Genes: ilvD (FN960_13025, A0A553ZXY5)
  (2R,3R)-2,3-dihydroxy-3-methylpentanoate = (S)-3-methyl-2-oxopentanoate + H2O [RHEA:27694]
  (2R)-2,3-dihydroxy-3-methylbutanoate = 3-methyl-2-oxobutanoate + H2O [RHEA:24809]
Step 4 of 4: branched-chain-amino-acid transaminase (EC 2.6.1.42). Genes: FN960_08740 (A0A554A070)
  L-leucine + 2-oxoglutarate = 4-methyl-2-oxopentanoate + L-glutamate [RHEA:18321]
  L-isoleucine + 2-oxoglutarate = (S)-3-methyl-2-oxopentanoate + L-glutamate [RHEA:24801]
  L-valine + 2-oxoglutarate = 3-methyl-2-oxobutanoate + L-glutamate [RHEA:24813]

Pathway: L-isoleucine biosynthesis (amino-acid biosynthesis) in Alkalicoccobacillus porphyridii.
